A KEGG organism pathway
Organism: Streptomyces gardneri (Prokaryotes > Bacteria > Actinomycetota > Streptomyces)
The steps and any description are KEGG's general ones. This genome's genes are matched to them by orthology.

Reaction sequence 1:
1) 5-Phospho-alpha-D-ribose 1-diphosphate + L-Glutamine => 5-Phosphoribosylamine. 5-Phosphoribosylamine + Diphosphate + L-Glutamate <=> L-Glutamine + 5-Phospho-alpha-D-ribose 1-diphosphate + H2O (R01072, EC 2.4.2.14). Catalysed by amidophosphoribosyltransferase: H4W23_21285.
2) 5-Phosphoribosylamine => 5'-Phosphoribosylglycinamide. ATP + 5-Phosphoribosylamine + Glycine <=> ADP + Orthophosphate + 5'-Phosphoribosylglycinamide (R04144, EC 6.3.4.13). Catalysed by phosphoribosylamine---glycine ligase: purD (H4W23_21185).
3) 5'-Phosphoribosylglycinamide => 5'-Phosphoribosyl-N-formylglycinamide. 10-Formyltetrahydrofolate + 5'-Phosphoribosylglycinamide <=> Tetrahydrofolate + 5'-Phosphoribosyl-N-formylglycinamide (R04325, EC 2.1.2.2). Catalysed by phosphoribosylglycinamide formyltransferase 1: H4W23_02075, H4W23_24760.
4) 5'-Phosphoribosyl-N-formylglycinamide => 2-(Formamido)-N1-(5'-phosphoribosyl)acetamidine. ATP + 5'-Phosphoribosyl-N-formylglycinamide + L-Glutamine + H2O <=> ADP + Orthophosphate + 2-(Formamido)-N1-(5'-phosphoribosyl)acetamidine + L-Glutamate (R04463, EC 6.3.5.3). Catalysed by phosphoribosylformylglycinamidine synthase subunit PurS: purS (H4W23_21245); phosphoribosylformylglycinamidine synthase subunit PurQ / glutaminase: purQ (H4W23_21250); phosphoribosylformylglycinamidine synthase subunit PurL: purL (H4W23_21255).
5) 2-(Formamido)-N1-(5'-phosphoribosyl)acetamidine => Aminoimidazole ribotide. ATP + 2-(Formamido)-N1-(5'-phosphoribosyl)acetamidine <=> ADP + Orthophosphate + Aminoimidazole ribotide (R04208, EC 6.3.3.1). Catalysed by phosphoribosylformylglycinamidine cyclo-ligase: H4W23_21290.
6) Aminoimidazole ribotide => 5-Carboxyamino-1-(5-phospho-D-ribosyl)imidazole. ATP + Aminoimidazole ribotide + HCO3- <=> ADP + Orthophosphate + 5-Carboxyamino-1-(5-phospho-D-ribosyl)imidazole (R07404, EC 6.3.4.18). Catalysed by 5-(carboxyamino)imidazole ribonucleotide synthase: H4W23_16150.
7) 5-Carboxyamino-1-(5-phospho-D-ribosyl)imidazole <=> 1-(5-Phospho-D-ribosyl)-5-amino-4-imidazolecarboxylate (R07405, EC 5.4.99.18). Catalysed by 5-(carboxyamino)imidazole ribonucleotide mutase: purE (H4W23_16145).
8) 1-(5-Phospho-D-ribosyl)-5-amino-4-imidazolecarboxylate <=> 1-(5'-Phosphoribosyl)-5-amino-4-(N-succinocarboxamide)-imidazole. ATP + 1-(5-Phospho-D-ribosyl)-5-amino-4-imidazolecarboxylate + L-Aspartate <=> ADP + Orthophosphate + 1-(5'-Phosphoribosyl)-5-amino-4-(N-succinocarboxamide)-imidazole (R04591, EC 6.3.2.6). Catalysed by phosphoribosylaminoimidazole-succinocarboxamide synthase: H4W23_21200.
9) 1-(5'-Phosphoribosyl)-5-amino-4-(N-succinocarboxamide)-imidazole <=> 1-(5'-Phosphoribosyl)-5-amino-4-imidazolecarboxamide. 1-(5'-Phosphoribosyl)-5-amino-4-(N-succinocarboxamide)-imidazole <=> Fumarate + 1-(5'-Phosphoribosyl)-5-amino-4-imidazolecarboxamide (R04559, EC 4.3.2.2). Catalysed by adenylosuccinate lyase: H4W23_06155.
10) 1-(5'-Phosphoribosyl)-5-amino-4-imidazolecarboxamide => 1-(5'-Phosphoribosyl)-5-formamido-4-imidazolecarboxamide. 10-Formyltetrahydrofolate + 1-(5'-Phosphoribosyl)-5-amino-4-imidazolecarboxamide <=> Tetrahydrofolate + 1-(5'-Phosphoribosyl)-5-formamido-4-imidazolecarboxamide (R04560, EC 2.1.2.3). Catalysed by phosphoribosylaminoimidazolecarboxamide formyltransferase / IMP cyclohydrolase: H4W23_04705, purH (H4W23_24765).
11) 1-(5'-Phosphoribosyl)-5-formamido-4-imidazolecarboxamide <=> IMP. IMP + H2O <=> 1-(5'-Phosphoribosyl)-5-formamido-4-imidazolecarboxamide (R01127, EC 3.5.4.10). Catalysed by phosphoribosylaminoimidazolecarboxamide formyltransferase / IMP cyclohydrolase: H4W23_04705, purH.

Reaction sequence 2:
1) IMP => Xanthosine 5'-phosphate. IMP + NAD+ + H2O <=> Xanthosine 5'-phosphate + NADH + H+ (R01130, EC 1.1.1.205). Catalysed by IMP dehydrogenase: guaB (H4W23_24580), H4W23_24585.
2) Xanthosine 5'-phosphate => GMP. ATP + Xanthosine 5'-phosphate + Ammonia <=> AMP + Diphosphate + GMP (R01230, EC 6.3.5.2). Catalysed by GMP synthase (glutamine-hydrolysing): H4W23_03460, guaA (H4W23_24635). Alternatively: ATP + Xanthosine 5'-phosphate + L-Glutamine + H2O <=> AMP + Diphosphate + GMP + L-Glutamate (R01231, EC 6.3.5.2). Catalysed by GMP synthase (glutamine-hydrolysing): H4W23_03460, guaA.
3) GMP <=> GDP. ATP + GMP <=> ADP + GDP (R00332, EC 2.7.4.8). Catalysed by guanylate kinase: gmk (H4W23_07265).
4) GDP <=> GTP. ATP + GDP <=> ADP + GTP (R00330, EC 2.7.4.6). Catalysed by nucleoside-diphosphate kinase: ndk (H4W23_14095).

Reaction sequence 3:
1) IMP => N6-(1,2-Dicarboxyethyl)-AMP. GTP + IMP + L-Aspartate <=> GDP + Orthophosphate + N6-(1,2-Dicarboxyethyl)-AMP (R01135, EC 6.3.4.4). Catalysed by adenylosuccinate synthase: H4W23_19100.
2) N6-(1,2-Dicarboxyethyl)-AMP => AMP. N6-(1,2-Dicarboxyethyl)-AMP <=> Fumarate + AMP (R01083, EC 4.3.2.2). Catalysed by adenylosuccinate lyase: H4W23_06155.
3) AMP <=> ADP. ATP + AMP <=> 2 ADP (R00127, EC 2.7.4.3). Catalysed by adenylate kinase: H4W23_24295.
4) ADP <=> ATP. ATP + NDP <=> ADP + Nucleoside triphosphate (R00331, EC 2.7.4.6). Catalysed by nucleoside-diphosphate kinase: ndk.

Reaction sequence 4:
1) ADP => dADP. dADP + Thioredoxin disulfide + H2O <=> Thioredoxin + ADP (R02017, EC 1.17.4.1). Catalysed by ribonucleoside-diphosphate reductase alpha chain: H4W23_29565, H4W23_26870; ribonucleoside-diphosphate reductase beta chain: H4W23_26865.
2) dADP <=> dATP. ATP + dADP <=> ADP + dATP (R01137, EC 2.7.4.6). Catalysed by nucleoside-diphosphate kinase: ndk.
3) New starting compound: GDP => dGDP. dGDP + Thioredoxin disulfide + H2O <=> GDP + Thioredoxin (R02019, EC 1.17.4.1). Catalysed by ribonucleoside-diphosphate reductase alpha chain: H4W23_29565, H4W23_26870; ribonucleoside-diphosphate reductase beta chain: H4W23_26865.
4) dGDP <=> dGTP. ATP + dGDP <=> ADP + dGTP (R01857, EC 2.7.4.6). Catalysed by nucleoside-diphosphate kinase: ndk.
5) New starting compound: CDP => dCDP. dCDP + Thioredoxin disulfide + H2O <=> Thioredoxin + CDP (R02024, EC 1.17.4.1). Catalysed by ribonucleoside-diphosphate reductase alpha chain: H4W23_29565, H4W23_26870; ribonucleoside-diphosphate reductase beta chain: H4W23_26865.
6) dCDP => dCTP. ATP + dCDP <=> ADP + dCTP (R02326, EC 2.7.4.6). Catalysed by nucleoside-diphosphate kinase: ndk.
7) New starting compound: UDP => dUDP. dUDP + Thioredoxin disulfide + H2O <=> Thioredoxin + UDP (R02018, EC 1.17.4.1). Catalysed by ribonucleoside-diphosphate reductase alpha chain: H4W23_29565, H4W23_26870; ribonucleoside-diphosphate reductase beta chain: H4W23_26865.
8) dUDP => dUTP. ATP + dUDP <=> ADP + dUTP (R02331, EC 2.7.4.6). Catalysed by nucleoside-diphosphate kinase: ndk.

Reaction sequence 5 (genes listed for only part of it):
1) Xanthine => Urate. Reaction R02103 or R02107. No gene is listed for this step.
2) Urate => 5-Hydroxyisourate. Urate + Oxygen + H2O <=> 5-Hydroxyisourate + Hydrogen peroxide (R02106, EC 1.7.3.3). Catalysed by urate oxidase: pucL (H4W23_31460), pucL (H4W23_14535). Alternatively: Urate + NADH + H+ + Oxygen <=> 5-Hydroxyisourate + NAD+ + H2O (R09514, EC 1.14.13.113). Catalysed by FAD-dependent urate hydroxylase: H4W23_17615, H4W23_25690.
3) 5-Hydroxyisourate => 5-Hydroxy-2-oxo-4-ureido-2,5-dihydro-1H-imidazole-5-carboxylate. 5-Hydroxyisourate + H2O <=> 5-Hydroxy-2-oxo-4-ureido-2,5-dihydro-1H-imidazole-5-carboxylate (R06601, EC 3.5.2.17). Catalysed by 5-hydroxyisourate hydrolase: uraH (H4W23_31455).
4) 5-Hydroxy-2-oxo-4-ureido-2,5-dihydro-1H-imidazole-5-carboxylate => (S)-Allantoin. 5-Hydroxy-2-oxo-4-ureido-2,5-dihydro-1H-imidazole-5-carboxylate <=> (S)-Allantoin + CO2 (R06604, EC 4.1.1.97). Catalysed by 2-oxo-4-hydroxy-4-carboxy-5-ureidoimidazoline decarboxylase: uraD (H4W23_31450), H4W23_24995.
5) (S)-Allantoin <=> Allantoate. (S)-Allantoin + H2O <=> Allantoate (R02425, EC 3.5.2.5). Catalysed by allantoinase: allB (H4W23_31555).
6) Allantoate <=> Urea. Allantoate + H2O <=> (S)-Ureidoglycolate + Urea (R02422, EC 3.5.3.4). Catalysed by allantoicase: alc (H4W23_31560), alc (H4W23_14300).

Reaction sequence 6 (genes listed for only part of it):
1) AMP => IMP. Reaction R00181. No gene is listed for this step.
2) IMP => Inosine. IMP + H2O <=> Inosine + Orthophosphate (R01126, EC 3.1.3.5). Catalysed by 5'-nucleotidase: H4W23_21715; 5'-nucleotidase: H4W23_15130; 5'/3'-nucleotidase: H4W23_27120; 5'-nucleotidase / UDP-sugar diphosphatase: H4W23_34915.
3) From the substrate of step 1: AMP => Adenosine. AMP + H2O <=> Adenosine + Orthophosphate (R00183, EC 3.1.3.5). Catalysed by 5'-nucleotidase: H4W23_21715; 5'-nucleotidase: H4W23_15130; 5'/3'-nucleotidase: H4W23_27120; 5'-nucleotidase / UDP-sugar diphosphatase: H4W23_34915.
4) Adenosine => Inosine. Adenosine + H2O <=> Inosine + Ammonia (R01560, EC 3.5.4.4). Catalysed by adenosine deaminase: H4W23_32035, H4W23_23975, H4W23_25170; purine-nucleoside/S-methyl-5'-thioadenosine phosphorylase / adenosine deaminase: pgeF (H4W23_10515).
5) Inosine <=> Hypoxanthine. Inosine + Orthophosphate <=> Hypoxanthine + alpha-D-Ribose 1-phosphate (R01863, EC 2.4.2.1). Catalysed by purine-nucleoside phosphorylase: H4W23_25305; purine-nucleoside/S-methyl-5'-thioadenosine phosphorylase / adenosine deaminase: pgeF; purine/pyrimidine-nucleoside phosphorylase: H4W23_23080.
6) Hypoxanthine => Xanthine. Reaction R01768 or R01769. No gene is listed for this step.
7) Xanthine => Urate. Reaction R02103 or R02107. No gene is listed for this step.

Reaction sequence 7 (genes listed for only part of it):
1) GMP => Guanosine. GMP + H2O <=> Guanosine + Orthophosphate (R01227, EC 3.1.3.5). Catalysed by 5'-nucleotidase: H4W23_21715; 5'-nucleotidase: H4W23_15130; 5'/3'-nucleotidase: H4W23_27120; 5'-nucleotidase / UDP-sugar diphosphatase: H4W23_34915.
2) Guanosine <=> Guanine. Guanosine + Orthophosphate <=> Guanine + alpha-D-Ribose 1-phosphate (R02147, EC 2.4.2.1). Catalysed by purine-nucleoside phosphorylase: H4W23_25305; purine-nucleoside/S-methyl-5'-thioadenosine phosphorylase / adenosine deaminase: pgeF; purine/pyrimidine-nucleoside phosphorylase: H4W23_23080.
3) Guanine => Xanthine. Reaction R01676. No gene is listed for this step.
4) Xanthine => Urate. Reaction R02103 or R02107. No gene is listed for this step.

Further reactions:
- D-Ribose 5-phosphate => 5-Phospho-alpha-D-ribose 1-diphosphate. ATP + D-Ribose 5-phosphate <=> AMP + 5-Phospho-alpha-D-ribose 1-diphosphate (R01049, EC 2.7.6.1). Catalysed by ribose-phosphate pyrophosphokinase: H4W23_16640.
- 1-(5'-Phosphoribosyl)-5-amino-4-imidazolecarboxamide <=> 5-Amino-4-imidazolecarboxyamide. 1-(5'-Phosphoribosyl)-5-amino-4-imidazolecarboxamide + Diphosphate <=> 5-Amino-4-imidazolecarboxyamide + 5-Phospho-alpha-D-ribose 1-diphosphate (R04378, EC 2.4.2.7). Catalysed by adenine phosphoribosyltransferase: H4W23_07440.
- Adenine => Hypoxanthine. Adenine + H2O <=> Hypoxanthine + Ammonia (R01244, EC 3.5.4.2). Catalysed by adenine deaminase: H4W23_13755.
- Hypoxanthine => IMP. IMP + Diphosphate <=> Hypoxanthine + 5-Phospho-alpha-D-ribose 1-diphosphate (R01132, EC 2.4.2.8). Catalysed by hypoxanthine phosphoribosyltransferase: hpt (H4W23_18310).
- Adenine <=> Deoxyadenosine. Deoxyadenosine + Orthophosphate <=> Adenine + 2-Deoxy-D-ribose 1-phosphate (R02557, EC 2.4.2.1). Catalysed by purine-nucleoside phosphorylase: H4W23_25305.
- dAMP <=> dADP. ATP + dAMP <=> ADP + dADP (R01547, EC 2.7.4.3). Catalysed by adenylate kinase: H4W23_24295.
- dAMP <=> Deoxyadenosine. dAMP + H2O <=> Deoxyadenosine + Orthophosphate (R02088, EC 3.1.3.5). Catalysed by 5'-nucleotidase: H4W23_21715; 5'-nucleotidase: H4W23_15130; 5'/3'-nucleotidase: H4W23_27120; 5'-nucleotidase / UDP-sugar diphosphatase: H4W23_34915.
- Deoxyadenosine => Deoxyinosine. Deoxyadenosine + H2O <=> Deoxyinosine + Ammonia (R02556, EC 3.5.4.4). Catalysed by adenosine deaminase: H4W23_32035, H4W23_23975, H4W23_25170.
- Deoxyinosine <=> Hypoxanthine. Deoxyinosine + Orthophosphate <=> Hypoxanthine + 2-Deoxy-D-ribose 1-phosphate (R02748, EC 2.4.2.1). Catalysed by purine-nucleoside phosphorylase: H4W23_25305.
- AMP <=> Adenine. AMP + Diphosphate <=> Adenine + 5-Phospho-alpha-D-ribose 1-diphosphate (R00190, EC 2.4.2.7). Catalysed by adenine phosphoribosyltransferase: H4W23_07440.
- Inosine => Hypoxanthine. Inosine + H2O <=> Hypoxanthine + D-Ribose (R01770, EC 3.2.2.2). Catalysed by inosine/uridine nucleosidase: H4W23_19560.
- Adenosine <=> AMP. ATP + Adenosine <=> ADP + AMP (R00185, EC 2.7.1.20). Catalysed by adenosine kinase: H4W23_10905, H4W23_22585, H4W23_25475.
- Adenosine <=> Adenine. Adenosine + Orthophosphate <=> Adenine + alpha-D-Ribose 1-phosphate (R01561, EC 2.4.2.1). Catalysed by purine-nucleoside phosphorylase: H4W23_25305; purine-nucleoside/S-methyl-5'-thioadenosine phosphorylase / adenosine deaminase: pgeF; purine/pyrimidine-nucleoside phosphorylase: H4W23_23080.
- Xanthine => Xanthosine 5'-phosphate. Xanthosine 5'-phosphate + Diphosphate <=> Xanthine + 5-Phospho-alpha-D-ribose 1-diphosphate (R02142, EC 2.4.2.8). Catalysed by hypoxanthine phosphoribosyltransferase: hpt.
- Xanthosine 5'-phosphate => Xanthosine. Xanthosine 5'-phosphate + H2O <=> Xanthosine + Orthophosphate (R02719, EC 3.1.3.5). Catalysed by 5'-nucleotidase: H4W23_21715; 5'-nucleotidase: H4W23_15130; 5'/3'-nucleotidase: H4W23_27120; 5'-nucleotidase / UDP-sugar diphosphatase: H4W23_34915.
- Xanthosine <=> Xanthine. Xanthosine + Orthophosphate <=> Xanthine + alpha-D-Ribose 1-phosphate (R02297, EC 2.4.2.1). Catalysed by purine-nucleoside phosphorylase: H4W23_25305; purine/pyrimidine-nucleoside phosphorylase: H4W23_23080.
- Urea => HCO3- + Ammonia. Urea + 2 H2O <=> HCO3- + 2 Ammonia (R13420, EC 3.5.1.5). Catalysed by urease subunit alpha: H4W23_37445, H4W23_06050; urease subunit gamma: H4W23_06060; urease subunit gamma/beta: ureA (H4W23_37440).
- ADP => P1,P4-Bis(5'-adenosyl)tetraphosphate. ADP + ATP <=> Orthophosphate + P1,P4-Bis(5'-adenosyl)tetraphosphate (R00126, EC 2.7.7.53). Catalysed by ATP adenylyltransferase: H4W23_07525.
- ATP => 3',5'-Cyclic AMP. ATP <=> 3',5'-Cyclic AMP + Diphosphate (R00089, EC 4.6.1.1). Catalysed by adenylate cyclase: H4W23_25370.
- 3',5'-Cyclic AMP => AMP. 3',5'-Cyclic AMP + H2O <=> AMP (R00191, EC 3.1.4.53). Catalysed by 3',5'-cyclic-AMP phosphodiesterase: H4W23_31840.
- GMP => IMP. IMP + Ammonia + NADP+ <=> GMP + NADPH + H+ (R01134, EC 1.7.1.7). Catalysed by GMP reductase: H4W23_07205.
- Guanine => GMP. GMP + Diphosphate <=> Guanine + 5-Phospho-alpha-D-ribose 1-diphosphate (R01229, EC 2.4.2.8). Catalysed by hypoxanthine phosphoribosyltransferase: hpt.
- dGTP => dGMP. dGTP + H2O <=> dGMP + Diphosphate (R01855, EC 3.6.1.-). Catalysed by XTP/dITP diphosphohydrolase: rdgB (H4W23_15365).
- dGMP <=> Deoxyguanosine. dGMP + H2O <=> Deoxyguanosine + Orthophosphate (R01968, EC 3.1.3.5). Catalysed by 5'-nucleotidase: H4W23_21715; 5'-nucleotidase: H4W23_15130; 5'/3'-nucleotidase: H4W23_27120; 5'-nucleotidase / UDP-sugar diphosphatase: H4W23_34915.
- dGMP <=> dGDP. ATP + dGMP <=> ADP + dGDP (R02090, EC 2.7.4.8). Catalysed by guanylate kinase: gmk.
- N6-Succino-2-amino-2'-deoxyadenylate => dZMP. N6-Succino-2-amino-2'-deoxyadenylate <=> dZMP + Fumarate (R12851, EC 4.3.2.2). Catalysed by adenylosuccinate lyase: H4W23_06155.
- dZMP => dZDP. dZMP + ATP <=> dZDP + ADP (R12852, EC 2.7.4.8). Catalysed by guanylate kinase: gmk.
- dZDP => dZTP. dZDP + ATP <=> dZTP + ADP (R12853, EC 2.7.4.6). Catalysed by nucleoside-diphosphate kinase: ndk.
- Deoxyguanosine <=> Guanine. Deoxyguanosine + Orthophosphate <=> Guanine + 2-Deoxy-D-ribose 1-phosphate (R01969, EC 2.4.2.1). Catalysed by purine-nucleoside phosphorylase: H4W23_25305.
- dGTP => Deoxyguanosine. dGTP + H2O <=> Deoxyguanosine + Triphosphate (R01856, EC 3.1.5.1). Catalysed by dGTPase: H4W23_13335.
- GTP => Guanosine 3'-diphosphate 5'-triphosphate. ATP + GTP <=> AMP + Guanosine 3'-diphosphate 5'-triphosphate (R00429, EC 2.7.6.5). Catalysed by GTP diphosphokinase / guanosine-3',5'-bis(diphosphate) 3'-diphosphatase: H4W23_29505, H4W23_07435.
- Guanosine 3'-diphosphate 5'-triphosphate <=> Guanosine 3',5'-bis(diphosphate). Guanosine 3'-diphosphate 5'-triphosphate + H2O <=> Guanosine 3',5'-bis(diphosphate) + Orthophosphate (R03409, EC 3.6.1.11, 3.6.1.40). Catalysed by exopolyphosphatase / guanosine-5'-triphosphate,3'-diphosphate pyrophosphatase: H4W23_16380, H4W23_18060.
- Guanosine 3',5'-bis(diphosphate) <=> GDP. Guanosine 3',5'-bis(diphosphate) + H2O <=> GDP + Diphosphate (R00336, EC 3.1.7.2). Catalysed by GTP diphosphokinase / guanosine-3',5'-bis(diphosphate) 3'-diphosphatase: H4W23_29505, H4W23_07435.
- GTP => 3',5'-Cyclic GMP. GTP <=> 3',5'-Cyclic GMP + Diphosphate (R00434, EC 4.6.1.1). Catalysed by adenylate cyclase: H4W23_25370.
- IDP <=> ITP. ATP + IDP <=> ADP + ITP (R00722, EC 2.7.4.6). Catalysed by nucleoside-diphosphate kinase: ndk.
- ITP => IMP. ITP + H2O <=> IMP + Diphosphate (R00720, EC 3.6.1.66). Catalysed by XTP/dITP diphosphohydrolase: rdgB.
- XTP => Xanthosine 5'-phosphate. XTP + H2O <=> Xanthosine 5'-phosphate + Diphosphate (R02720, EC 3.6.1.66). Catalysed by XTP/dITP diphosphohydrolase: rdgB.
- dIDP <=> dITP. ATP + dIDP <=> ADP + dITP (R03530, EC 2.7.4.6). Catalysed by nucleoside-diphosphate kinase: ndk.
- dITP => 2'-Deoxyinosine 5'-phosphate. dITP + H2O <=> 2'-Deoxyinosine 5'-phosphate + Diphosphate (R03531, EC 3.6.1.66). Catalysed by XTP/dITP diphosphohydrolase: rdgB.
- 2',3'-Cyclic AMP => 3'-AMP. 2',3'-Cyclic AMP + H2O <=> 3'-AMP (R03537, EC 3.1.4.16). Catalysed by 2',3'-cyclic-nucleotide 2'-phosphodiesterase / 3'-nucleotidase: H4W23_10125.
- 3'-AMP => Adenosine. 3'-AMP + H2O <=> Adenosine + Orthophosphate (R01562, EC 3.1.3.6). Catalysed by 2',3'-cyclic-nucleotide 2'-phosphodiesterase / 3'-nucleotidase: H4W23_10125; 5'/3'-nucleotidase: H4W23_27120.
- 2',3'-Cyclic GMP => Guanosine 3'-phosphate. 2',3'-Cyclic GMP + H2O <=> Guanosine 3'-phosphate (R05135, EC 3.1.4.16). Catalysed by 2',3'-cyclic-nucleotide 2'-phosphodiesterase / 3'-nucleotidase: H4W23_10125.
- Guanosine 3'-phosphate => Guanosine. Guanosine 3'-phosphate + H2O <=> Guanosine + Orthophosphate (R02148, EC 3.1.3.6). Catalysed by 2',3'-cyclic-nucleotide 2'-phosphodiesterase / 3'-nucleotidase: H4W23_10125; 5'/3'-nucleotidase: H4W23_27120.
- Sulfate => Adenylyl sulfate. ATP + Sulfate <=> Diphosphate + Adenylyl sulfate (R00529, EC 2.7.7.4). Catalysed by sulfate adenylyltransferase subunit 1: H4W23_30620; sulfate adenylyltransferase subunit 2: cysD (H4W23_30625).
- Adenylyl sulfate => 3'-Phosphoadenylyl sulfate. ATP + Adenylyl sulfate <=> ADP + 3'-Phosphoadenylyl sulfate (R00509, EC 2.7.1.25). Catalysed by adenylylsulfate kinase: cysC (H4W23_30630).
- Adenylyl sulfate => P1,P4-Bis(5'-adenosyl)tetraphosphate. Adenylyl sulfate + ATP <=> Sulfate + P1,P4-Bis(5'-adenosyl)tetraphosphate (R01618, EC 2.7.7.53). Catalysed by ATP adenylyltransferase: H4W23_07525.

Name of this pathway: Purine metabolism - Streptomyces gardneri
KEGG pathway sgx00230
Class: Metabolism > Nucleotide metabolism

Modules complete in this genome:
- De novo purine biosynthesis, PRPP + glutamine => IMP (M00048)
- Adenine ribonucleotide biosynthesis, IMP => ADP,ATP (M00049)
- Guanine ribonucleotide biosynthesis, IMP => GDP,GTP (M00050)
- Deoxyribonucleotide biosynthesis, ADP/GDP/CDP/UDP => dATP/dGTP/dCTP/dUTP (M00053)
- PRPP biosynthesis, ribose-5P => PRPP (M00005)
